Organism: Aquarana catesbeiana. Proteins placed by automatic annotation (unreviewed entries).

Sub-pathway: phosphatidylcholine from phosphocholine
Step 1 of 2: choline-phosphate cytidylyltransferase (EC 2.7.7.15). Genes: AB205_0203970 (A0A2G9S0G2)
  phosphocholine + CTP + H(+) = CDP-choline + diphosphate [RHEA:18997]

Pathway: phosphatidylcholine biosynthesis (phospholipid metabolism) in Aquarana catesbeiana.
